# RNA processing > pre-RNA splicing > U2-type-intron-specific major spliceosome > U5 small nuclear ribonucleoprotein particle (snRNP) > protein factor (U5-15kDa/YLS8)

Organism: Oryza sativa Japonica Group
Source: MapMan bin assignment (MapMan store resource 541)

Genes assigned to this bin (2):
- LOC4348949 (thioredoxin-like protein YLS8)
- LOC9268087 (thioredoxin-like protein YLS8)

Identifier: 16.1.1.4.1
Parent bin: RNA processing > pre-RNA splicing > U2-type-intron-specific major spliceosome > U5 small nuclear ribonucleoprotein particle (snRNP)
